Quinolate metabolism in Esox lucius

Class: Secondary metabolite metabolism. Proteins placed by automatic annotation (unreviewed entries).

Member: aminocarboxymuconate-semialdehyde decarboxylase (EC 4.1.1.45). Genes: ACMSD (A0A3P8XGU4)
  (2Z,4Z)-2-amino-3-carboxymuconate 6-semialdehyde + H(+) = 2-aminomuconate 6-semialdehyde + CO2 [RHEA:16557]
